Organism: Mus musculus (translated from human by orthology)
Evidence: text mining, prediction, high-throughput screens or automatic expansion of pathway diagrams; not curated as such by hand

Text-mined or predicted regulation:
Cdk2 (Cyclin-dependent kinase 2) acts on [this gene product] [NetworKIN; PMID 17570479]
Csnk1a1 acts on [this gene product] [NetworKIN; PMID 17570479]
Egf (Pro-epidermal growth factor) acts on [this gene product] [BEL-Large-Corpus; PMID 17081983]
Gsk3b (Glycogen synthase kinase-3 beta) acts on [this gene product] [NetworKIN; PMID 17570479]
Prkacb (cAMP-dependent protein kinase catalytic subunit beta) acts on [this gene product] [NetworKIN; PMID 17570479]
Cebpb (CCAAT/enhancer-binding protein beta) induces transcription of [this gene product] [ExTRI; PMID 11825899]
E2f1 (Transcription factor E2F1) regulates transcription of [this gene product] [PAZAR, DoRothEA confidence D; PMID 21310950]
E2f4 (Transcription factor E2F4) regulates transcription of [this gene product] [PAZAR, DoRothEA confidence D; PMID 21247883]
Egr1 (Early growth response protein 1) induces transcription of [this gene product] [ExTRI, JASPAR, PAZAR, DoRothEA confidence C; PMID 23248776]
Gata2 (Endothelial transcription factor GATA-2) regulates transcription of [this gene product] [PAZAR, DoRothEA confidence D; PMID 21808000]
Nr4a1 (Nuclear receptor subfamily 4 group A member 1) induces transcription of [this gene product] [ExTRI; PMID 16223362]
Tal1 (T-cell acute lymphocytic leukemia protein 1 homolog) regulates transcription of [this gene product] [PAZAR, DoRothEA confidence D; PMID 21795385]
Ybx1 (Y-box-binding protein 1) induces transcription of [this gene product] [ExTRI; PMID 19036157]
Transcription factors without a cited paper, each regulates transcription of [this gene product]: Batf, Usf1 [ENCODE-distal]; Bhlhe40, Lyl1, Neurod1, Nfkb1, Prdm14, Rara, Rela, Tcf3, Thap1, Znf207 [ReMap, DoRothEA confidence D]; Cebpa, Ctcf, Esr1, Fos, Foxa1, Hnf4a, Mitf, Stat1, Tfap2c [PAZAR, DoRothEA confidence D]; Ebf1 [ENCODE-proximal]; Ets1 [HOCOMOCO, PAZAR, DoRothEA confidence C]; Nfkb2, Relb [HOCOMOCO, ReMap, DoRothEA confidence C]; Spi1 [ARACNe-GTEx, ENCODE-distal, ENCODE-proximal, JASPAR, PAZAR, DoRothEA confidence B]; Tp53 [RegNetwork, TRED, DoRothEA confidence D]; Vdr [ARACNe-GTEx, PAZAR, DoRothEA confidence D]; Znf263 [PAZAR, ReMap, DoRothEA confidence B]

Target: Rps6ka1
Identifier: G3UZI3